Organism: Costertonia aggregata KCCM 42265, genome GCF_013402795.1 (Bacteroidota); 6 of 16 orthologous groups of one pathway present.

- RpoA, DNA-directed RNA polymerase, alpha subunit/40 kD subunit (COG0202): HYG79_RS12375 (WP_179242391.1, 330 aa)
- RpoB, DNA-directed RNA polymerase, beta subunit/140 kD subunit (COG0085): HYG79_RS02360 (WP_179240571.1, 1269 aa)
- RpoC, DNA-directed RNA polymerase, beta' subunit/160 kD subunit (COG0086): HYG79_RS02355 (WP_179240570.1, 1432 aa)
- RpoD, DNA-directed RNA polymerase, sigma subunit (sigma70/sigma32) (COG0568): HYG79_RS03035 (WP_073180565.1, 287 aa), HYG79_RS17175 (WP_179243291.1, 287 aa)
- RpoE, DNA-directed RNA polymerase specialized sigma subunit, sigma24 family (COG1595): HYG79_RS00650 (WP_179240254.1, 169 aa), HYG79_RS00795 (WP_179240279.1, 180 aa), HYG79_RS00895 (WP_179240299.1, 186 aa), HYG79_RS01070 (WP_179240334.1, 176 aa), HYG79_RS01790 (WP_179240469.1, 179 aa), HYG79_RS02055 (WP_179240514.1, 187 aa), HYG79_RS02690 (WP_179240629.1, 188 aa), HYG79_RS02705 (WP_179240632.1, 186 aa), HYG79_RS03350 (WP_179240754.1, 187 aa), HYG79_RS06100 (WP_228027980.1, 204 aa), HYG79_RS06815 (WP_179241362.1, 183 aa), HYG79_RS07000 (WP_179241396.1, 178 aa), HYG79_RS07500 (WP_179241489.1, 164 aa), HYG79_RS07665 (WP_179241517.1, 279 aa), HYG79_RS08120 (WP_179241603.1, 176 aa), HYG79_RS10990 (WP_179242138.1, 268 aa), HYG79_RS11775 (WP_179243549.1, 184 aa), HYG79_RS12035 (WP_179242328.1, 208 aa), HYG79_RS12460 (WP_179243554.1, 154 aa), HYG79_RS13665 (WP_179242630.1, 180 aa), HYG79_RS14090 (WP_179242709.1, 164 aa), HYG79_RS14235 (WP_179242736.1, 183 aa), HYG79_RS16670 (WP_179243196.1, 164 aa), HYG79_RS17725 (WP_179243396.1, 193 aa), HYG79_RS17735 (WP_179243398.1, 193 aa)
- RpoN, DNA-directed RNA polymerase specialized sigma subunit, sigma54 homolog (COG1508): HYG79_RS04350 (WP_179240942.1, 485 aa)
Not found in this genome: RpoE (COG3343), RpoEps (COG5503), RpoF (COG1460), RpoZ (COG1758), FliA (COG1191), RPB5 (COG2012), RPB7 (COG1095), RPB9 (COG1594), RPB11 (COG1761), RPC10 (COG1996)

Pathway or system: RNA polymerase.
